Pathway: Teichoic acid biosynthesis - Pseudomonas lundensis
KEGG pathway plq00552
Organism: Pseudomonas lundensis (Prokaryotes > Bacteria > other Gammaproteobacteria > Pseudomonas)
Genes are placed on KEGG's reference pathway by orthology. The organism may not use every step.
Class: Metabolism > Glycan biosynthesis and metabolism

Teichoic acids (TAs) are a class of cell surface glycopolymers found in the cell wall of Gram-positive bacteria. They are anionic polymers consisting of glycerol phosphate (GroP) or ribitol phosphate (RboP) repeat units linked by phosphodiester bonds. There are two types of teichoic acids: wall teichoic acid (WTA), which is attached to peptidoglycan by a disaccharide linkage unit, and lipoteichoic acid (LTA), which is attached to the plasma membrane by the Glc-DAG anchor. The repat units of both WTA and LTA may further be modified by glycosyl residues and/or D-alanine esters, generating structural variations.

## Reactions
  di-trans,poly-cis-Undecaprenyl diphosphate => di-trans,poly-cis-Undecaprenyl phosphate. di-trans,poly-cis-Undecaprenyl diphosphate + H2O <=> di-trans,poly-cis-Undecaprenyl phosphate + Orthophosphate (R05627, EC 3.6.1.27). Catalysed by undecaprenyl-diphosphatase: AA042_20230.
  UDP-N-acetyl-alpha-D-glucosamine => UDP-2-acetamido-4-dehydro-2,6-dideoxyglucose. UDP-N-acetyl-alpha-D-glucosamine <=> UDP-2-acetamido-4-dehydro-2,6-dideoxyglucose + H2O (R10266, EC 4.2.1.135). Catalysed by UDP-N-acetylglucosamine 4,6-dehydratase: AA042_01800.

## Compounds on the reference map, across all species
UDP-N-acetyl-alpha-D-glucosamine; Choline; D-Alanine; CDP-choline; Phosphatidylglycerol; CDP-glycerol; Choline phosphate; 1,2-Diacyl-sn-glycerol; CDP-ribitol; di-trans,poly-cis-Undecaprenyl diphosphate; UDP-2-acetamido-4-dehydro-2,6-dideoxyglucose; di-trans,poly-cis-Undecaprenyl phosphate; N-Acetyl-beta-D-mannosaminyl-(1->4)-N-acetyl-alpha-D-glucosaminyl-diphospho-ditrans,octacis-undecaprenol; UDP-D-glucose; UDP-D-galactose; UDP-N-acetyl-D-glucosamine; UDP-N-acetyl-D-galactosamine; UDP-N-acetyl-D-mannosamine; beta-GlcNAc-P-undecaprenol; N-Acetyl-alpha-D-glucosaminyl-diphospho-ditrans,octacis-undecaprenol; 4-O-[(2R)-1-Glycerophospho]-N-acetyl-beta-D-mannosaminyl-(1->4)-N-acetyl-alpha-D-glucosaminyl-diphospho-ditrans,octacis-undecaprenol; PolyGroP-WTA; alpha-Glycosylated WTA; Und-PP-GlcNAc-ManNAc-GroP-RboP; PolyRboP-WTA; beta-Glycosylated WTA; (Ala)1 (Glc)1 (GlcNAc)1 (Gro)1 (ManNAc)1 (Rib-ol)2 (*)1 (P)3 (PP-Und)1; (GlcNAc)1 (Gro)2 (ManNAc)1 (P)2 (PP-Und)1; (GlcNAc)1 (Gro)2 (ManNAc)1 (Rib-ol)1 (*)1 (P)3 (PP-Und)1; alpha-O-GlcNAcylated WTA; (Ala)1 (GlcNAc)2 (Gro)2 (ManNAc)1 (Rib-ol)1 (*)1 (P)3 (PP-Und)1; beta-O-GlcNAcylated WTA; (Ala)1 (GlcNAc)2 (Gro)2 (ManNAc)1 (Rib-ol)1 (*)1 (P)3 (PP-Und)1; (GlcNAc)2 (Gro)2 (ManNAc)1 (Rib-ol)1 (*)1 (P)3 (PP-Und)1; (Ala)1 (GlcNAc)2 (Gro)2 (ManNAc)1 (Rib-ol)1 (*)1 (P)3 (PP-Und)1; (Ala)1 (Glc)1 (GlcNAc)1 (Gro)2 (ManNAc)1 (*)1 (P)2 (PP-Und)1; beta-Glc-DAG; Glc2-DAG; GroP-Glc2DAG; Polyglycerolphosphate lipoteichoic acid; (DAG)1 (Glc)2 (GlcNAc)1 (Gro)2 (*)1 (P)2; (Ala)1 (DAG)1 (Glc)2 (GlcNAc)1 (Gro)2 (*)1 (P)2; alpha-Glc-DAG; GalGlc-DAG; GroP-Gal-Glc-DAG; Polyglycerolphosphate lipoteichoic acid; Und-P-Gal; (DAG)1 (Gal)2 (Glc)1 (Gro)2 (*)1 (P)2; (Ala)1 (DAG)1 (Gal)2 (Glc)1 (Gro)2 (*)1 (P)2; UDP-AATGal; (FucNAc4N)1 (PP-Und)1; (FucNAc4N)1 (Glc)1 (PP-Und)1; (FucNAc4N)1 (Glc)1 (Rib-ol)1 (P)1 (PP-Und)1; (FucNAc4N)1 (GalNAc)1 (Glc)1 (Rib-ol)1 (P)1 (PP-Und)1; (FucNAc4N)1 (GalNAc)2 (Glc)1 (Rib-ol)1 (P)1 (PP-Und)1; (Cho)1 (FucNAc4N)1 (GalNAc)2 (Glc)1 (Rib-ol)1 (P)2 (PP-Und)1; (Cho)2 (FucNAc4N)1 (GalNAc)2 (Glc)1 (Rib-ol)1 (P)3 (PP-Und)1; (Cho)4 (FucNAc4N)2 (GalNAc)4 (Glc)2 (Rib-ol)2 (*)1 (P)6 (PP-Und)1; (Cho)4 (DAG)1 (FucNAc4N)2 (GalNAc)4 (Glc)3 (Rib-ol)2 (*)1 (P)6

## Related pathways
  Glycerolipid metabolism; Terpenoid backbone biosynthesis
